MapMan bin: Protein homeostasis > protein quality control
Species: Sequoiadendron giganteum
Database: MapMan bin assignment (PLAZA 5.0)
Identifier: 19.1
Parent bin: Protein homeostasis
Child terms with annotated genes: Protein homeostasis > protein quality control > ER Quality Control (ERQC) machinery (13); Protein homeostasis > protein quality control > ribosome-associated chaperone activities (4); Protein homeostasis > protein quality control > mitochondrial Hsp70 chaperone system (6); Protein homeostasis > protein quality control > plastidial Hsp70 chaperone system (5); Protein homeostasis > protein quality control > cytosolic  Hsp70 chaperone system (17); Protein homeostasis > protein quality control > Hsp90 chaperone system (9); Protein homeostasis > protein quality control > Hsp60 chaperone system (7); Protein homeostasis > protein quality control > smallHsp holdase chaperone activities (55)

Protein homeostasis > protein quality control > ER Quality Control (ERQC) machinery (13):
SEGI_03688, SEGI_10547, SEGI_21600, SEGI_34276, SEGI_03237, SEGI_01700, SEGI_25855, SEGI_31782, SEGI_26487, SEGI_04021, SEGI_21898, SEGI_12005, SEGI_37385

Protein homeostasis > protein quality control > ribosome-associated chaperone activities (4):
SEGI_38744, SEGI_05673, SEGI_22070, SEGI_02157

Protein homeostasis > protein quality control > mitochondrial Hsp70 chaperone system (6):
SEGI_26177, SEGI_06459, SEGI_20977, SEGI_23001, SEGI_09923, SEGI_05423

Protein homeostasis > protein quality control > plastidial Hsp70 chaperone system (5):
SEGI_18467, SEGI_30184, SEGI_33345, SEGI_23212, SEGI_22084

Protein homeostasis > protein quality control > cytosolic  Hsp70 chaperone system (17):
SEGI_03168 SEGI_06974 SEGI_08135 SEGI_13420 SEGI_14146 SEGI_15781 SEGI_21113 SEGI_21442 SEGI_23178 SEGI_23795 SEGI_33439 SEGI_37546 SEGI_37713 SEGI_38436 SEGI_38754 SEGI_38964 SEGI_39118

Protein homeostasis > protein quality control > Hsp90 chaperone system (9):
SEGI_03404, SEGI_06170, SEGI_14004, SEGI_16182, SEGI_22648, SEGI_24997, SEGI_32768, SEGI_37160, SEGI_38474

Protein homeostasis > protein quality control > Hsp60 chaperone system (7):
SEGI_38857, SEGI_05038, SEGI_01305, SEGI_24977, SEGI_36692, SEGI_25698, SEGI_22876

Protein homeostasis > protein quality control > smallHsp holdase chaperone activities (55):
SEGI_00502, SEGI_01112, SEGI_01302, SEGI_03371, SEGI_04384, SEGI_05347, SEGI_06389, SEGI_07867, SEGI_07993, SEGI_08352, SEGI_08537, SEGI_09684, SEGI_09888, SEGI_10361, SEGI_10509, SEGI_11707, SEGI_12358, SEGI_13652, SEGI_13948, SEGI_13991, SEGI_14107, SEGI_14676, SEGI_14943, SEGI_16171, SEGI_17081,
SEGI_18902, SEGI_19445, SEGI_19644, SEGI_19927, SEGI_20528, SEGI_21038, SEGI_21736, SEGI_21979, SEGI_22275, SEGI_22292, SEGI_24420, SEGI_24456, SEGI_25017, SEGI_25035, SEGI_26547, SEGI_27584, SEGI_28726, SEGI_29060, SEGI_29300, SEGI_31305, SEGI_32073, SEGI_35206, SEGI_35327, SEGI_36908, SEGI_37305,
SEGI_37361, SEGI_38179, SEGI_39662, SEGI_39869, SEGI_41313
